Carbohydrate-active enzymes of one genome, by CAZy family (locus or protein name [GenBank protein]).
Glycoside Hydrolases (GH) in 46 proteins; GlycosylTransferases (GT) in 32 proteins; Polysaccharide Lyases (PL) in 3 proteins; Carbohydrate Esterases (CE) in 2 proteins; Carbohydrate-Binding Modules (CBM) in 14 proteins

GH1 (1): LGT36_001635 [UPU88650.1]
GH3 (9): LGT36_000510 [UPU88442.1]; LGT36_008125 [UPU87242.1]; LGT36_002890 [UPU88881.1]; LGT36_000760 [UPU88489.1]; LGT36_008135 [UPU87244.1]; LGT36_008120 [UPU87241.1]; LGT36_010025 [UPU87593.1]; LGT36_002155 [UPU88748.1]; LGT36_002840 [UPU88872.1]
GH5 (2): LGT36_009985 [UPU87585.1]; LGT36_001420 [UPU88610.1]
GH10 (1): LGT36_009535 [UPU87502.1]
GH13 (8): LGT36_004070 [UPU89108.1]; LGT36_005435 (GtfA) [UPU89370.1]; LGT36_004095 [UPU89113.1]; LGT36_003995 (TreS) [UPU89093.1]; LGT36_001685 [UPU88660.1]; LGT36_004505 (TreY) [UPU89194.1]; LGT36_002360 (fragment) [UPU89691.1]; LGT36_011450 (GtfA) (fragment) [UPU87859.1]
GH15 (1): LGT36_006965 [UPU89661.1]
GH18+CBM5 (1): LGT36_005150 [UPU89317.1]
GH31 (2): LGT36_010305 (YicI) [UPU87641.1]; LGT36_006970 [UPU89662.1]
GH51 (2): LGT36_011880 [UPU87936.1]; LGT36_008170 [UPU87250.1]
GH65 (1): LGT36_008800 [UPU87371.1]
GH77 (1): LGT36_007600 (MalQ) [UPU87146.1]
GH81 (1): LGT36_014005 [UPU88329.1]
GH92 (1): LGT36_009030 [UPU87410.1]
GH94 (2): LGT36_013735 [UPU88283.1]; LGT36_013190 [UPU88182.1]
GH127 (1): LGT36_006675 [UPU89710.1]
GH149 (1): LGT36_003360 [UPU88972.1]
GH184 (1): LGT36_008390 [UPU87294.1]
GHnc (3): LGT36_009235 [UPU87447.1]; LGT36_001425 [UPU88611.1]; LGT36_005675 [UPU89416.1]
GT2 (12): LGT36_014015 [UPU88331.1]; LGT36_011430 [UPU87855.1]; LGT36_013565 [UPU88250.1]; LGT36_004955 [UPU89278.1]; LGT36_013710 [UPU88278.1]; LGT36_003425 [UPU88985.1]; LGT36_011390 [UPU87848.1]; LGT36_003450 [UPU88990.1]; LGT36_010920 [UPU87757.1]; LGT36_013555 [UPU88248.1]; LGT36_008110 [UPU87239.1]; LGT36_005145 [UPU89316.1]
GT4 (10): LGT36_005660 (GlgA) [UPU89413.1]; LGT36_013620 [UPU88260.1]; LGT36_009035 [UPU87411.1]; LGT36_002910 [UPU88885.1]; LGT36_013585 [UPU88254.1]; LGT36_013615 [UPU88259.1]; LGT36_002915 [UPU88886.1]; LGT36_011405 [UPU87851.1]; LGT36_013815 [UPU88297.1]; LGT36_004575 [UPU89204.1]
GT28 (1): LGT36_006455 (MurG) [UPU89565.1]
GT35 (1): LGT36_003965 [UPU89088.1]
GT39 (1): LGT36_008925 [UPU87391.1]
GT51 (2): LGT36_012100 [UPU87975.1]; LGT36_013350 [UPU88213.1]
GT119 (2): LGT36_006460 [UPU89566.1]; LGT36_011725 [UPU87912.1]
GTnc (3): LGT36_013635 [UPU88263.1]; LGT36_013630 [UPU88262.1]; LGT36_013640 [UPU88264.1]
PL31 (2): LGT36_003435 [UPU88987.1]; LGT36_003460 [UPU88992.1]
PL31+PL31 (1): LGT36_003445 (fragment) [UPU88989.1]
CE7 (1): LGT36_008720 [UPU87358.1]
CE9 (1): LGT36_000775 (NagA) (fragment) [UPU88492.1]
CBM2 (1): LGT36_001715 [UPU88665.1]
CBM2+GH5 (1): LGT36_002620 [UPU88830.1]
CBM4+CBM4+GH9+CBM2 (1): LGT36_002510 [UPU88810.1]
CBM22+CBM22+GH10+CBMnc+CBM9 (1): LGT36_009435 [UPU87483.1]
CBM48+GH13 (3): LGT36_001680 (GlgB) [UPU88659.1]; LGT36_004500 (TreZ) [UPU89193.1]; LGT36_001700 (GlgX) [UPU88662.1]
CBM50 (2): LGT36_006560 [UPU89585.1]; LGT36_001185 [UPU88568.1]
CBM50+CBM50+CBM50+CBM50+GH23 (1): LGT36_004340 [UPU89161.1]

Name of this entry: Demequina sp. TMPB413.